Pathway: Selenocompound metabolism - Methylocystis iwaonis
KEGG pathway miwa00450
Organism: Methylocystis iwaonis (Prokaryotes > Bacteria > Alphaproteobacteria > Methylocystis)
Derived from the reference map by orthology, which does not show that the pathway is active here.
Class: Metabolism > Metabolism of other amino acids

Reactions:
- L-Selenocysteine => L-Alanine + Hydrogen selenide. L-Selenocysteine + Reduced acceptor <=> Hydrogen selenide + L-Alanine + Acceptor (R03599, EC 4.4.1.16). Catalysed by cysteine desulfurase / selenocysteine lyase: csd (SS37A_20560), SS37A_31510.
- Selenate => Adenylyl selenate. ATP + Selenate <=> Diphosphate + Adenylyl selenate (R04929, EC 2.7.7.4). Catalysed by sulfate adenylyltransferase subunit 1: SS37A_06060; sulfate adenylyltransferase subunit 2: cysD_1 (SS37A_06050).
- L-Selenocystathionine => Selenohomocysteine. L-Selenocystathionine + H2O <=> Selenohomocysteine + Ammonia + Pyruvate (R04941, EC 4.4.1.13). Catalysed by cysteine-S-conjugate beta-lyase: metC (SS37A_19650).
- Selenohomocysteine => L-Selenomethionine. Selenohomocysteine + 5-Methyltetrahydropteroyltri-L-glutamate <=> L-Selenomethionine + Tetrahydropteroyltri-L-glutamate (R09365, EC 2.1.1.13). Catalysed by 5-methyltetrahydrofolate--homocysteine methyltransferase: metH (SS37A_03080).
- L-Selenomethionine => Selenomethionyl-tRNA(Met). ATP + L-Selenomethionine + tRNA(Met) <=> AMP + Diphosphate + Selenomethionyl-tRNA(Met) (R04773, EC 6.1.1.10). Catalysed by methionyl-tRNA synthetase: metG (SS37A_20110).
- Selenite => Hydrogen selenide. Hydrogen selenide + 3 NADP+ + 3 H2O <=> Selenite + 3 NADPH + 5 H+ (R03596, EC 1.8.1.9). Catalysed by thioredoxin reductase (NADPH): SS37A_06410, SS37A_15080.
- Methylselenic acid => Methaneselenol. 2 NADPH + 2 H+ + Methylselenic acid <=> 2 NADP+ + 2 H2O + Methaneselenol (R09372, EC 1.8.1.9). Catalysed by thioredoxin reductase (NADPH): SS37A_06410, SS37A_15080.
